# Multi-process regulation > calcium-dependent signalling > calcium sensor and kinase (CCaMK)

Organism: Carica papaya
Source: MapMan bin assignment (PLAZA 5.0)

Genes assigned to this bin (1):
- Cpa.g.sc54.31

Identifier: 27.7.5
Parent bin: Multi-process regulation > calcium-dependent signalling
